Organism: Prunus mume
Source: PlantRegMap
Method: promoter scan with the factor's binding motif, no further support

Genes with the motif in their promoter (308):
LOC103339718, LOC103329017, LOC103339387, LOC103343520, LOC103341049, LOC103333868, LOC103325663, LOC103329870, LOC103339138, LOC103325871, LOC103337055, LOC103342725, LOC103335826, LOC103344134, LOC103323337, LOC103321318, LOC103320616, LOC103332041, LOC103331206, LOC103325674, LOC103338056, LOC107882005, LOC103332650, LOC103319287, LOC103330900,
LOC103342183, LOC103327574, LOC103342176, LOC103338364, LOC103336481, LOC103340939, TRNAM-CAU, LOC103334164, LOC103337009, LOC103318567, LOC103338110, LOC107880144, LOC103337339, LOC103333746, LOC103342660, LOC103334379, LOC103339201, LOC103324665, LOC103326606, LOC103318760, LOC103340046, LOC103321343, LOC103331347, LOC103335321, LOC103325644,
LOC103336572, LOC103332453, LOC103326528, LOC103341654, LOC103328505, LOC103341886, LOC103332692, LOC103343348, LOC103341811, LOC103341456, LOC103333777, TRNAD-GUC, LOC103340888, LOC103339418, LOC103327737, LOC103330867, LOC103339110, LOC103320897, LOC103333190, LOC107880456, LOC103333139, LOC103338297, LOC103342793, LOC107881862, LOC103340240,
LOC103325464, LOC103325130, LOC103320212, LOC103331257, LOC103319489, LOC103341907, LOC103328943, LOC103334440, LOC103334290, LOC103320203, LOC103333107, LOC103328329, LOC103341459, LOC103323926, LOC103341011, LOC103336176, LOC103344579, TRNAK-CUU, LOC103331363, LOC103327809, LOC103340907, LOC103320986, LOC103329356, LOC103322382, LOC103335160,
LOC103330308, LOC103322469, LOC103330139, LOC103321422, LOC103320182, LOC103331681, LOC103335898, LOC103324914, LOC103338903, LOC103320510, LOC103343682, LOC103331919, LOC103324154, LOC103321699, LOC103332672, LOC103342795, LOC103332907, LOC103323046, LOC103342610, LOC103327032, LOC103336261, LOC107881913, LOC103335298, LOC103323224, LOC103340537,
LOC103328131, LOC103321254, LOC103340648, LOC103331412, LOC103331079, LOC107882007, LOC103342800, LOC103327746, LOC103339217, LOC103323571, LOC103334928, LOC103330310, LOC103318622, LOC103344304, LOC103339760, LOC107880494, LOC103324396, LOC103333413, LOC103333411, LOC103338077, LOC103339233, LOC103339144, LOC103325352, LOC103334668, LOC103321607,
LOC103344561, LOC107881863, LOC103339670, LOC103337069, LOC103340020, LOC103320680, LOC103342711, LOC103344629, LOC103325926, LOC107880338, LOC103341901, LOC103331232, LOC103341467, LOC103340425, LOC103319607, LOC103320160, LOC103318761, LOC103320969, LOC103330518, LOC103318812, LOC107881147, LOC103326381, LOC103336264, LOC103341303, LOC103329376,
LOC103325541, LOC103320394, LOC103323648, LOC107880324, LOC107880135, LOC103328959, LOC103324853, LOC103338518, LOC103333252, LOC103318532, LOC103332855, LOC103326133, LOC103328054, LOC107880824, LOC103342719, LOC103335070, LOC103340742, LOC103342010, LOC103326394, LOC103337819, LOC103334533, LOC103331652, LOC103343294, LOC103326618, LOC103342166,
LOC103320555, LOC103324157, LOC103323160, LOC103336611, LOC103319275, LOC103331117, LOC103325062, LOC103340348, LOC103325148, LOC103331453, LOC103344694, LOC103328975, LOC103343935, TRNAS-AGA, LOC103325794, LOC103338691, LOC103342305, LOC103332740, LOC103327038, LOC103320576, LOC103324840, LOC103333286, LOC103326795, LOC107880729, LOC103340505,
LOC103324050, LOC103340862, LOC103321075, LOC107881834, LOC103321001, LOC103326012, LOC103325316, LOC103335861, LOC103340427, LOC103321815, TRNAK-UUU, LOC103344628, LOC103334373, LOC103343477, LOC103340607, LOC103341836, LOC103329409, LOC103328073, LOC103337688, LOC103326613, LOC103341090, LOC103333148, LOC103335887, LOC103340361, LOC103329462,
LOC103323283, LOC103331490, LOC103337270, LOC107881543, LOC103330230, LOC103333957, LOC103326298, LOC103320062, LOC103324623, LOC103343151, LOC103341560, LOC103337936, LOC103341539, LOC103330596, TRNAE-UUC, LOC103336195, LOC103342557, LOC103321107, LOC103326110, LOC103336927, LOC103326961, LOC103323279, LOC103328047, LOC103340716, LOC107881915,
LOC107880241, LOC103343521, LOC103338469, LOC103338111, LOC103340549, LOC103342977, LOC103319144, LOC103338472, LOC103332780, LOC103327857, LOC103334677, LOC103318605, LOC103324019, LOC103338790, LOC103320744, LOC103333457, LOC103334432, LOC103335895, LOC103325609, LOC103337912, LOC103334020, LOC103344563, TRNAP-AGG, LOC103340139, LOC103333149,
TRNAH-GUG, LOC103327914, LOC103325237, LOC103343295, LOC103330901, LOC103336935, LOC103319382, LOC103319732

Regulon: LOC103320741 targets
Product: putative WRKY transcription factor 60
